Amino sugar and nucleotide sugar metabolism in Corynebacterium macginleyi
Subsystem of 38290.32 (emmamglass/ProbioticsAndWomensHealth), a genome-scale metabolic model of Corynebacterium macginleyi. It holds 11 reactions and 11 genes.
The model file names no subsystems; reactions are grouped by the subsystem or pathway that their identifiers have in BiGG, VMH, KEGG or MetaCyc, so a group may be only a fragment of its pathway.
Identifiers like csp:WM42_1093 are KEGG genes, often of other species, which seem to stand in for this genome's matching genes.

- UDP-MurNAc + NADP <=> UDP-N-acetylglucosamine enolpyruvate + NADPH + H+ in the cytosol. UDP-N-acetylmuramate:NADP+ oxidoreductase (EC 1.1.1.158, 1.3.1.98), encoded by csp:WM42_1093.
- UDP-MurNAc + NAD <=> NADH + H+ + UDP-N-acetylglucosamine enolpyruvate in the cytosol. UDP-N-acetylmuramate:NADP+ oxidoreductase (EC 1.1.1.158, 1.3.1.98), encoded by csp:WM42_1093.
- Chitobiose + H2O <=> 2 N-Acetyl-beta-D-glucosamine in the cytosol. chitobiose N-acetylglucosaminohydrolase (EC 3.2.1.52), encoded by cfc:CFLV_11655.
- N-Acetyl-beta-D-glucosamine + Protein N-pros-phosphohistidine <=> N-Acetyl-D-glucosamine 6-phosphate + Protein histidine in the cytosol. Protein-N(pai)-phosphohistidine:sugar N(pai)-phosphotransferase (EC 2.7.1.69), encoded by cstr:CBE89_12515.
- H2O + N-Acetyl-D-glucosamine 6-phosphate <=> D-Glucosamine phosphate + Acetate in the cytosol. N-Acetyl-D-glucosamine-6-phosphate amidohydrolase (EC 3.5.1.25), encoded by ccj:UL81_01740 or cmin:NCTC10288_02289.
- H2O + D-Glucosamine phosphate <=> NH3 + 6-O-phosphonato-beta-D-fructofuranose in the cytosol. D-Glucosamine-6-Phosphate Aminohydrolase (Ketol Isomerizing) (EC 3.5.99.6), encoded by cted:CTEST_11450 or csp:WM42_1119.
- D-Glucosamine phosphate <=> D-Glucosamine1-phosphate in the cytosol. Phosphoglucosamine Mutase (EC 5.4.2.10), encoded by cmin:NCTC10288_02087.
- Acetyl-CoA + D-Glucosamine1-phosphate => CoA + H+ + N-Acetyl-D-glucosamine1-phosphate in the cytosol. Glucosamine-1-Phosphate N-Acetyltransferase (EC 2.3.1.157), encoded by cstr:CBE89_09085.
- N-Acetyl-D-glucosamine1-phosphate + UTP <=> PPi + UDP-N-acetylglucosamine in the cytosol. Udp-N-Acetylglucosamine Diphosphorylase (EC 2.7.7.23), encoded by cstr:CBE89_09085.
- UDP-N-acetylglucosamine + Phosphoenolpyruvate => UDP-N-acetylglucosamine enolpyruvate + Phosphate in the cytosol. Phosphoenolpyruvate:Udp-N-Acetyl-D-Glucosamine 1-Carboxyvinyl-Transferase (EC 2.5.1.7), encoded by cstr:CBE89_03240.
- N-Acetyl-D-glucosamine 6-phosphate <=> N-Acetylmannosamine 6-phosphate in the cytosol. N-Acetyl-D-glucosamine 6-phosphate 2-epimerase (EC 5.1.3.9), encoded by car:cauri_0610.